XMP biosynthesis via de novo pathway in Cyphomyrmex costatus

Class: Purine metabolism. Proteins placed by automatic annotation (unreviewed entries).

Sub-pathway: XMP from IMP
Step 1 of 1: IMP dehydrogenase (EC 1.1.1.205). Genes: ALC62_15683 (A0A151I6F4), ALC62_15685 (A0A151I6G9)
  IMP + NAD(+) + H2O = XMP + NADH + H(+) [RHEA:11708]
